One subsystem of AGORA2 Eubacterium dolichum DSM 3991, a genome-scale metabolic model of Eubacterium dolichum DSM 3991, version 2.01: 18 reactions and 3 genes.

reaction | equation | compartment | EC | gene rule | PMID
Hydrolysis of L-alanyl-L-aspartate | L-alanyl-L-aspartate + Water ⇌ L-alanine + L-aspartate | cytosol | 3.4.11.23 | 428127.7.peg.1633 or 428127.7.peg.535 or 428127.7.peg.866 | -
Hydrolysis of L-alanyl-L-glutamine | L-alanyl-L-glutamine + Water ⇌ L-alanine + L-glutamine | cytosol | 3.4.11.23 | 428127.7.peg.1633 or 428127.7.peg.535 or 428127.7.peg.866 | -
Hydrolysis of L-alanyl-L-glutamate | L-alanyl-L-glutamate + Water ⇌ L-alanine + L-glutamate | cytosol | 3.4.11.23 | 428127.7.peg.1633 or 428127.7.peg.535 or 428127.7.peg.866 | -
Hydrolysis of L-alanylglycine | L-alanylglycine + Water ⇌ L-alanine + Glycine | cytosol | 3.4.11.23 | 428127.7.peg.1633 or 428127.7.peg.535 or 428127.7.peg.866 | -
Hydrolysis of L-alanyl-L-histidine | L-alanyl-L-histidine + Water ⇌ L-alanine + L-histidine | cytosol | 3.4.11.23 | 428127.7.peg.1633 or 428127.7.peg.535 or 428127.7.peg.866 | -
Hydrolysis of L-alanyl-L-leucine | L-alanyl-L-leucine + Water ⇌ L-alanine + L-leucine | cytosol | 3.4.11.23 | 428127.7.peg.1633 or 428127.7.peg.535 or 428127.7.peg.866 | -
Hydrolysis of L-alanyl-L-threonine | L-alanyl-L-threonine + Water ⇌ L-alanine + L-threonine | cytosol | 3.4.11.23 | 428127.7.peg.1633 or 428127.7.peg.535 or 428127.7.peg.866 | -
Hydrolysis of L-methionyl-L-alanine | Water + L-methionyl-L-alanine ⇌ L-alanine + L-methionine | cytosol | 3.4.11.23 | 428127.7.peg.1633 or 428127.7.peg.535 or 428127.7.peg.866 | -
Hydrolysis of Glycyl-L-methionine | Glycyl-L-methionine + Water ⇌ Glycine + L-methionine | cytosol | 3.4.11.23 | 428127.7.peg.1633 or 428127.7.peg.535 or 428127.7.peg.866 | -
Hydrolysis of Glycyl-L-asparagine | Glycyl-L-asparagine + Water ⇌ L-asparagine + Glycine | cytosol | 3.4.11.23 | 428127.7.peg.1633 or 428127.7.peg.535 or 428127.7.peg.866 | -
Hydrolysis of Glycyl-L-aspartate | Glycyl-L-aspartate + Water ⇌ L-aspartate + Glycine | cytosol | 3.4.11.23 | 428127.7.peg.1633 or 428127.7.peg.535 or 428127.7.peg.866 | -
Hydrolysis of Glycyl-L-glutamine | Glycyl-L-glutamine + Water ⇌ L-glutamine + Glycine | cytosol | 3.4.11.23 | 428127.7.peg.1633 or 428127.7.peg.535 or 428127.7.peg.866 | -
Hydrolysis of Glycyl-L-glutamate | Glycyl-L-glutamate + Water ⇌ L-glutamate + Glycine | cytosol | 3.4.11.23 | 428127.7.peg.1633 or 428127.7.peg.535 or 428127.7.peg.866 | -
Hydrolysis of Glycylleucine | Glycylleucine + Water ⇌ Glycine + L-leucine | cytosol | 3.4.11.2 | 428127.7.peg.1633 or 428127.7.peg.535 or 428127.7.peg.866 | -
Hydrolysis of Glycylphenylalanine | Glycylphenylalanine + Water ⇌ Glycine + L-phenylalanine | cytosol | 3.4.11.2 | 428127.7.peg.1633 or 428127.7.peg.535 or 428127.7.peg.866 | -
Hydrolysis of Prolylglycine | Glycylproline + Water ⇌ Glycine + L-proline | cytosol | 3.4.13.18 | 428127.7.peg.1633 or 428127.7.peg.535 or 428127.7.peg.866 | -
Hydrolysis of Glycyl-L-tyrosine | Glycyl-L-tyrosine + Water ⇌ Glycine + L-tyrosine | cytosol | 3.4.11.23 | 428127.7.peg.1633 or 428127.7.peg.535 or 428127.7.peg.866 | -
Gly-Cys aminopeptidase | Gly-Cys + Water → L-cysteine + Glycine | cytosol | - | 428127.7.peg.1633 or 428127.7.peg.535 or 428127.7.peg.866 | -

Subsystem: Peptide metabolism